Pathway: Degradation of flavonoids - Mucilaginibacter rubeus
KEGG pathway mrub00946
Organism: Mucilaginibacter rubeus (Prokaryotes > Bacteria > Bacteroidota > Mucilaginibacter)
The steps and any description are KEGG's general ones. This genome's genes are matched to them by orthology.
Class: Metabolism > Biosynthesis of other secondary metabolites

[Reactions]
Daidzin => Daidzein. Daidzin + H2O <=> Daidzein + beta-D-Glucose (R13051, EC 3.2.1.21). Catalysed by beta-glucosidase: DEO27_005170, DEO27_007165, DEO27_007400, DEO27_015990, DEO27_016145, bglX (DEO27_017895), DEO27_028825, DEO27_028830; beta-glucosidase: DEO27_009605.
Genistin => Genistein. Genistin + H2O <=> Genistein + beta-D-Glucose (R13052, EC 3.2.1.21). Catalysed by beta-glucosidase: DEO27_005170, DEO27_007165, DEO27_007400, DEO27_015990, DEO27_016145, bglX, DEO27_028825, DEO27_028830; beta-glucosidase: DEO27_009605.
Rutin => Isoquercitrin. Rutin + H2O <=> Isoquercitrin + beta-L-Rhamnose (R13063, EC 3.2.1.40). Catalysed by alpha-L-rhamnosidase: DEO27_000800, DEO27_002145, DEO27_002225, DEO27_002270, DEO27_008435, DEO27_011020, DEO27_015215, DEO27_015950, DEO27_016160, DEO27_027105.
Isoquercitrin => Quercetin. Isoquercitrin + H2O <=> Quercetin + beta-D-Glucose (R13065, EC 3.2.1.21). Catalysed by beta-glucosidase: DEO27_005170, DEO27_007165, DEO27_007400, DEO27_015990, DEO27_016145, bglX, DEO27_028825, DEO27_028830; beta-glucosidase: DEO27_009605.
Naringin => Naringenin 7-O-beta-D-glucoside. Naringin + H2O <=> Naringenin 7-O-beta-D-glucoside + beta-L-Rhamnose (R13064, EC 3.2.1.40). Catalysed by alpha-L-rhamnosidase: DEO27_000800, DEO27_002145, DEO27_002225, DEO27_002270, DEO27_008435, DEO27_011020, DEO27_015215, DEO27_015950, DEO27_016160, DEO27_027105.
Naringenin 7-O-beta-D-glucoside => Naringenin. Naringenin 7-O-beta-D-glucoside + H2O <=> Naringenin + beta-D-Glucose (R13081, EC 3.2.1.21). Catalysed by beta-glucosidase: DEO27_005170, DEO27_007165, DEO27_007400, DEO27_015990, DEO27_016145, bglX, DEO27_028825, DEO27_028830; beta-glucosidase: DEO27_009605.
